AGORA2 uncultured Blautia sp ERR1022314: Valine, leucine, and isoleucine metabolism
Organism: uncultured Blautia sp ERR1022314
20 reactions and 32 genes.

1. (R)-2,3-Dihydroxy-3-methylpentanoate:NADP+ oxidoreductase (23DHMPO), EC 1.1.1.86
   (R)-2,3-Dihydroxy-3-methylpentanoate + NADP+ <=> (R)-3-Hydroxy-3-methyl-2-oxopentanoate + H+ + NADPH  (cytosol)
   Genes: uncultured_Blautia_sp_ERR1022314.RAST.CDS.3102 or uncultured_Blautia_sp_ERR1022314.RAST.CDS.419

2. dihydroxy-acid dehydratase (2,3-dihydroxy-3-methylbutanoate) (DHAD1), EC 4.2.1.9
   (R)-2,3-Dihydroxy-3-methylbutanoate => 3-methyl-2-oxobutanoate + H2O  (cytosol)
   Genes: uncultured_Blautia_sp_ERR1022314.RAST.CDS.420 or uncultured_Blautia_sp_ERR1022314.RAST.CDS.6049 or uncultured_Blautia_sp_ERR1022314.RAST.CDS.4835 or uncultured_Blautia_sp_ERR1022314.RAST.CDS.1244 or uncultured_Blautia_sp_ERR1022314.RAST.CDS.2958

3. 3-methyl-2-oxobutanoate synthase (3MOBS), EC 2.3.3.13, 4.1.3.12
   3-Carboxy-3-hydroxy-4-methylpentanoate + CoA + H+ <=> 3-methyl-2-oxobutanoate + Acetyl-CoA + H2O  (cytosol)
   Genes: uncultured_Blautia_sp_ERR1022314.RAST.CDS.3127 or uncultured_Blautia_sp_ERR1022314.RAST.CDS.6336 or uncultured_Blautia_sp_ERR1022314.RAST.CDS.146

4. Valine Transaminase (VALTA), EC 2.6.1.42, 2.6.1.6
   2-Oxoglutarate + L-valine <=> 3-methyl-2-oxobutanoate + L-glutamate  (cytosol)
   Genes: uncultured_Blautia_sp_ERR1022314.RAST.CDS.2750 or uncultured_Blautia_sp_ERR1022314.RAST.CDS.1760 or uncultured_Blautia_sp_ERR1022314.RAST.CDS.4976

5. Isoleucine Transaminase (ILETA), EC 2.6.1.42
   2-Oxoglutarate + L-isoleucine <=> 3-methyl-2-oxopentanoate + L-glutamate  (cytosol)
   Genes: uncultured_Blautia_sp_ERR1022314.RAST.CDS.1760 or uncultured_Blautia_sp_ERR1022314.RAST.CDS.4976 or uncultured_Blautia_sp_ERR1022314.RAST.CDS.2750

6. Leucine Transaminase (LEUTA), EC 2.6.1.42, 2.6.1.6, 2.6.1.67
   2-Oxoglutarate + L-leucine <=> 4-methyl-2-oxopentanoate + L-glutamate  (cytosol)
   Genes: uncultured_Blautia_sp_ERR1022314.RAST.CDS.2750 or uncultured_Blautia_sp_ERR1022314.RAST.CDS.1760 or uncultured_Blautia_sp_ERR1022314.RAST.CDS.4976

7. Dihydroxy-acid dehydratase (2,3-dihydroxy-3-methylpentanoate) (DHAD2), EC 4.2.1.9
   (R)-2,3-Dihydroxy-3-methylpentanoate => 3-methyl-2-oxopentanoate + H2O  (cytosol)
   Genes: uncultured_Blautia_sp_ERR1022314.RAST.CDS.2958 or uncultured_Blautia_sp_ERR1022314.RAST.CDS.4835 or uncultured_Blautia_sp_ERR1022314.RAST.CDS.1244 or uncultured_Blautia_sp_ERR1022314.RAST.CDS.6049 or uncultured_Blautia_sp_ERR1022314.RAST.CDS.420

8. (2R,3S)-3-methylmalate:NAD+ oxidoreductase (IPMD2)
   D-erythro-3-Methylmalate + NAD+ => 2-Oxobutanoate + CO2 + NADH  (cytosol)
   Genes: uncultured_Blautia_sp_ERR1022314.RAST.CDS.4834 or uncultured_Blautia_sp_ERR1022314.RAST.CDS.6333

9. (S)-2-Aceto-2-hydroxybutanoate pyruvate-lyase (carboxylating) (ACHBPL), EC 2.2.1.6
   2-Oxobutanoate + Hydroxy ethyl Thiamin diphosphate <=> (S)-2-Aceto-2-hydroxybutanoate + Thiamine diphosphate  (cytosol)
   Genes: uncultured_Blautia_sp_ERR1022314.RAST.CDS.4836 and uncultured_Blautia_sp_ERR1022314.RAST.CDS.3101

10. pyruvatethiamin diphosphate acetaldehydetransferase (ACLS_a), EC 2.2.1.6
   H+ + Pyruvate + Thiamine diphosphate => CO2 + Hydroxy ethyl Thiamin diphosphate  (cytosol)
   Genes: (uncultured_Blautia_sp_ERR1022314.RAST.CDS.3101 and uncultured_Blautia_sp_ERR1022314.RAST.CDS.4836) or (uncultured_Blautia_sp_ERR1022314.RAST.CDS.1121 or uncultured_Blautia_sp_ERR1022314.RAST.CDS.1313 or uncultured_Blautia_sp_ERR1022314.RAST.CDS.6142)

11. Lipoamide synthase (LPAMS), EC 1.2.4.1
   S-Acetyldihydrolipoamide + Thiamine diphosphate => Hydroxy ethyl Thiamin diphosphate + lipoamide  (cytosol)
   Genes: uncultured_Blautia_sp_ERR1022314.RAST.CDS.1313 or uncultured_Blautia_sp_ERR1022314.RAST.CDS.1121 or uncultured_Blautia_sp_ERR1022314.RAST.CDS.6142

12. 3-isopropylmalate dehydrogenase (EC 1.1.1.85) (IPMDr)
   3-Carboxy-2-hydroxy-4-methylpentanoate + NAD+ <=> 3-Carboxy-4-methyl-2-oxopentanoate + H+ + NADH  (cytosol)
   Genes: uncultured_Blautia_sp_ERR1022314.RAST.CDS.6333 or uncultured_Blautia_sp_ERR1022314.RAST.CDS.4834

13. 3-isopropylmalate dehydratase (IPPMIa), EC 4.2.1.33
   3-Carboxy-2-hydroxy-4-methylpentanoate <=> 2-Isopropylmaleate + H2O  (cytosol)
   Genes: (uncultured_Blautia_sp_ERR1022314.RAST.CDS.3106 or uncultured_Blautia_sp_ERR1022314.RAST.CDS.6334 or uncultured_Blautia_sp_ERR1022314.RAST.CDS.3649) or ((uncultured_Blautia_sp_ERR1022314.RAST.CDS.3106 or uncultured_Blautia_sp_ERR1022314.RAST.CDS.6334 or uncultured_Blautia_sp_ERR1022314.RAST.CDS.3649) and (uncultured_Blautia_sp_ERR1022314.RAST.CDS.3105 or uncultured_Blautia_sp_ERR1022314.RAST.CDS.3650 or uncultured_Blautia_sp_ERR1022314.RAST.CDS.6335)) or (uncultured_Blautia_sp_ERR1022314.RAST.CDS.3105 or uncultured_Blautia_sp_ERR1022314.RAST.CDS.3650 or uncultured_Blautia_sp_ERR1022314.RAST.CDS.6335)

14. 2-isopropylmalate hydratase (IPPMIb), EC 4.2.1.33
   2-Isopropylmaleate + H2O <=> 3-Carboxy-3-hydroxy-4-methylpentanoate  (cytosol)
   Genes: (uncultured_Blautia_sp_ERR1022314.RAST.CDS.6334 or uncultured_Blautia_sp_ERR1022314.RAST.CDS.3649 or uncultured_Blautia_sp_ERR1022314.RAST.CDS.3106) or ((uncultured_Blautia_sp_ERR1022314.RAST.CDS.3105 or uncultured_Blautia_sp_ERR1022314.RAST.CDS.6335 or uncultured_Blautia_sp_ERR1022314.RAST.CDS.3650) and (uncultured_Blautia_sp_ERR1022314.RAST.CDS.3649 or uncultured_Blautia_sp_ERR1022314.RAST.CDS.6334 or uncultured_Blautia_sp_ERR1022314.RAST.CDS.3106)) or (uncultured_Blautia_sp_ERR1022314.RAST.CDS.3650 or uncultured_Blautia_sp_ERR1022314.RAST.CDS.6335 or uncultured_Blautia_sp_ERR1022314.RAST.CDS.3105)

15. ketol-acid reductoisomerase (2,3-dihydroxy-3-methylbutanoate) (KARA1), EC 1.1.1.86
   (R)-2,3-Dihydroxy-3-methylbutanoate + NADP+ <=> (S)-2-Acetolactate + H+ + NADPH  (cytosol)
   Genes: uncultured_Blautia_sp_ERR1022314.RAST.CDS.3102 or uncultured_Blautia_sp_ERR1022314.RAST.CDS.419

16. ketol-acid reductoisomerase (2,3-dihydroxy-3-methylbutanoate) (KARA3), EC 1.1.1.86
   (R)-2,3-Dihydroxy-3-methylbutanoate + NADP+ <=> 2-Oxo-3-hydroxyisovalerate + H+ + NADPH  (cytosol)
   Genes: uncultured_Blautia_sp_ERR1022314.RAST.CDS.419 or uncultured_Blautia_sp_ERR1022314.RAST.CDS.3102

17. L-leucine:NAD+ oxidoreductase(deaminating) irreversible (LLEUD)
   H2O + L-leucine + NAD+ => 4-methyl-2-oxopentanoate + H+ + NADH + Ammonium  (cytosol)
   Genes: uncultured_Blautia_sp_ERR1022314.RAST.CDS.4307

18. 2-Methylacetyl-CoA thiolase (MACCOAT), EC 2.3.1.16
   2-methylacetoacetyl-CoA(4-) + CoA => Acetyl-CoA + Propanoyl-CoA  (cytosol)
   Genes: uncultured_Blautia_sp_ERR1022314.RAST.CDS.967

19. Methylmalonyl Coenzyme A Decarboxylase (MMCD), EC 4.1.1.9
   H+ + (S)-methylmalonyl-CoA(5-) => CO2 + Propanoyl-CoA  (cytosol)
   Genes: uncultured_Blautia_sp_ERR1022314.RAST.CDS.4980 or (uncultured_Blautia_sp_ERR1022314.RAST.CDS.4977 or uncultured_Blautia_sp_ERR1022314.RAST.CDS.4981)

20. 3-oxoacid CoA-transferase (Succinyl-CoA: acetoacetate) (OCOAT1), EC 2.8.3.5
   Acetoacetate + Succinyl-CoA => Acetoacetyl-CoA + Succinate  (cytosol)
   Genes: uncultured_Blautia_sp_ERR1022314.RAST.CDS.6174

Genes: uncultured_Blautia_sp_ERR1022314.RAST.CDS.3102, uncultured_Blautia_sp_ERR1022314.RAST.CDS.419, uncultured_Blautia_sp_ERR1022314.RAST.CDS.3127, uncultured_Blautia_sp_ERR1022314.RAST.CDS.6336, uncultured_Blautia_sp_ERR1022314.RAST.CDS.146, uncultured_Blautia_sp_ERR1022314.RAST.CDS.4836, uncultured_Blautia_sp_ERR1022314.RAST.CDS.3101, uncultured_Blautia_sp_ERR1022314.RAST.CDS.1121, uncultured_Blautia_sp_ERR1022314.RAST.CDS.1313, uncultured_Blautia_sp_ERR1022314.RAST.CDS.6142, uncultured_Blautia_sp_ERR1022314.RAST.CDS.420, uncultured_Blautia_sp_ERR1022314.RAST.CDS.6049, uncultured_Blautia_sp_ERR1022314.RAST.CDS.4835, uncultured_Blautia_sp_ERR1022314.RAST.CDS.1244, uncultured_Blautia_sp_ERR1022314.RAST.CDS.2958, uncultured_Blautia_sp_ERR1022314.RAST.CDS.1760, uncultured_Blautia_sp_ERR1022314.RAST.CDS.4976, uncultured_Blautia_sp_ERR1022314.RAST.CDS.2750, uncultured_Blautia_sp_ERR1022314.RAST.CDS.4834, uncultured_Blautia_sp_ERR1022314.RAST.CDS.6333, uncultured_Blautia_sp_ERR1022314.RAST.CDS.3106, uncultured_Blautia_sp_ERR1022314.RAST.CDS.6334, uncultured_Blautia_sp_ERR1022314.RAST.CDS.3649, uncultured_Blautia_sp_ERR1022314.RAST.CDS.3105, uncultured_Blautia_sp_ERR1022314.RAST.CDS.3650, uncultured_Blautia_sp_ERR1022314.RAST.CDS.6335, uncultured_Blautia_sp_ERR1022314.RAST.CDS.4307, uncultured_Blautia_sp_ERR1022314.RAST.CDS.967, uncultured_Blautia_sp_ERR1022314.RAST.CDS.4980, uncultured_Blautia_sp_ERR1022314.RAST.CDS.4977, uncultured_Blautia_sp_ERR1022314.RAST.CDS.4981, uncultured_Blautia_sp_ERR1022314.RAST.CDS.6174